Organism: Rahnella woolbedingensis. Proteins placed by automatic annotation (unreviewed entries).

Member: L-rhamnose mutarotase (EC 5.1.3.32). Genes: rhaM (D6C13_09705, A0A419NAD2)
  alpha-L-rhamnose = beta-L-rhamnose [RHEA:25584]

Pathway: L-rhamnose metabolism (carbohydrate metabolism) in Rahnella woolbedingensis.
